Organism: Zea mays CML69
Source: MaizeGDB_E2P2_CML69 E2P2 pathway table (computationally predicted pathway/genome database)

Reactions in order:
1. UDP-α-D-glucose + (indol-3-yl)acetate => indole-3-acetyl-β-1-D-glucose + UDP (EC 2.4.1.121)
   enzyme: indole-3-acetate beta-glucosyltransferase, encoded by Zm00020ab054290
2. myo-inositol + indole-3-acetyl-β-1-D-glucose => indol-3-yl-acetyl-myo-inositol + β-D-glucopyranose (EC 2.3.1.72)
   no enzyme is linked to this step in the database
3. UDP-L-arabinose + indol-3-yl-acetyl-myo-inositol => UDP + indole-3-yl-acetyl-myo-inositol L-arabinoside (EC 2.4.2.34)
   no enzyme is linked to this step in the database
4. indol-3-yl-acetyl-myo-inositol + UDP-D-galactose => 5-O-(indol-3-ylacetyl-myo-inositol) D-galactoside + UDP (EC 2.4.1.156)
   no enzyme is linked to this step in the database
   follows step 2

Genes (1): Zm00020ab054290

The pathway described above is: indole-3-acetate inactivation IX

Identifier: PWY-1741
Synonyms: indole-3-acetic acid conjugate biosynthesis I; IAA conjugation I
Pathway class: Auxin Biosynthesis; Cyclitol Degradation
Expected taxonomic range: Embryophyta
Evidence in the reference record: computational

Summary (from the reference record of this pathway):
There are two types of IAA conjugates: ester and amide conjugates. The ester conjugates are formed with sugars or polyols through an oxygen bridge, whereas the amide conjugates are formed with amino acids or polypeptides through an amide bond. The content of conjugates varies among different plants. The majority of IAA conjugates in maize endosperm are ester conjugates, whereas Arabidopsis leaves contain mainly amide conjugates. IAA conjugates play important roles in IAA homeostasis. They could serve as either intermediates for further degradation, or storage forms for the free IAA. Both ester and amide conjugates have been reported converted back to free IAA by hydrolysis. The biosynthetic pathway of IAA conjugates was best studied in maize endosperm. The first reaction of the pathway, which is energetically unfavorable, is coupled with the next energetically favorable reaction to drive the pathway. Thus maize kernels contain small amounts conjugates of IAA and glucose. The IAA and myo-inositol conjugate can be further glycosylated as shown here.
